Pathway: Teichoic acid biosynthesis - Bacillus toyonensis
KEGG pathway bty00552
Organism: Bacillus toyonensis (Prokaryotes > Bacteria > Bacilli > Bacillus)
The steps and any description are KEGG's general ones. This genome's genes are matched to them by orthology.
Class: Metabolism > Glycan biosynthesis and metabolism

Reactions
di-trans,poly-cis-Undecaprenyl diphosphate => di-trans,poly-cis-Undecaprenyl phosphate. di-trans,poly-cis-Undecaprenyl diphosphate + H2O <=> di-trans,poly-cis-Undecaprenyl phosphate + Orthophosphate (R05627, EC 3.6.1.27). Catalysed by undecaprenyl-diphosphatase: Btoyo_2994, Btoyo_3357, Btoyo_4026.
D-Alanine + (DAG)1 (Glc)2 (GlcNAc)1 (Gro)2 (*)1 (P)2 => (Ala)1 (DAG)1 (Glc)2 (GlcNAc)1 (Gro)2 (*)1 (P)2. ATP + D-Alanine + G13185 <=> AMP + Diphosphate + G13186 (R12812, EC 6.1.1.13). Catalysed by D-alanine--poly(phosphoribitol) ligase subunit 1: Btoyo_4016; membrane protein involved in D-alanine export: Btoyo_4015; D-alanine transfer protein: Btoyo_0134, Btoyo_4013; D-alanine--poly(phosphoribitol) ligase subunit 2: Btoyo_4014.
D-Alanine + (DAG)1 (Gal)2 (Glc)1 (Gro)2 (*)1 (P)2 => (Ala)1 (DAG)1 (Gal)2 (Glc)1 (Gro)2 (*)1 (P)2. ATP + D-Alanine + G13192 <=> AMP + Diphosphate + G13193 (R12904, EC 6.1.1.13). Catalysed by D-alanine--poly(phosphoribitol) ligase subunit 1: Btoyo_4016; membrane protein involved in D-alanine export: Btoyo_4015; D-alanine transfer protein: Btoyo_0134, Btoyo_4013; D-alanine--poly(phosphoribitol) ligase subunit 2: Btoyo_4014.
UDP-N-acetyl-D-glucosamine + di-trans,poly-cis-Undecaprenyl phosphate => N-Acetyl-alpha-D-glucosaminyl-diphospho-ditrans,octacis-undecaprenol. UDP-N-acetyl-D-glucosamine + di-trans,poly-cis-Undecaprenyl phosphate <=> N-Acetyl-alpha-D-glucosaminyl-diphospho-ditrans,octacis-undecaprenol + UMP (R12859, EC 2.7.8.33). Catalysed by UDP-GlcNAc:undecaprenyl-phosphate/decaprenyl-phosphate GlcNAc-1-phosphate transferase: Btoyo_2407.
N-Acetyl-alpha-D-glucosaminyl-diphospho-ditrans,octacis-undecaprenol + UDP-N-acetyl-D-mannosamine => N-Acetyl-beta-D-mannosaminyl-(1->4)-N-acetyl-alpha-D-glucosaminyl-diphospho-ditrans,octacis-undecaprenol. UDP-N-acetyl-D-mannosamine + N-Acetyl-alpha-D-glucosaminyl-diphospho-ditrans,octacis-undecaprenol <=> N-Acetyl-beta-D-mannosaminyl-(1->4)-N-acetyl-alpha-D-glucosaminyl-diphospho-ditrans,octacis-undecaprenol + UDP (R06129, EC 2.4.1.187). Catalysed by N-acetylglucosaminyldiphosphoundecaprenol N-acetyl-beta-D-mannosaminyltransferase: Btoyo_2615.
D-Alanine + alpha-Glycosylated WTA => (Ala)1 (Glc)1 (GlcNAc)1 (Gro)2 (ManNAc)1 (*)1 (P)2 (PP-Und)1. ATP + D-Alanine + alpha-Glycosylated WTA <=> AMP + Diphosphate + G13180 (R12863, EC 6.1.1.13). Catalysed by D-alanine--poly(phosphoribitol) ligase subunit 1: Btoyo_4016; membrane protein involved in D-alanine export: Btoyo_4015; D-alanine transfer protein: Btoyo_0134, Btoyo_4013; D-alanine--poly(phosphoribitol) ligase subunit 2: Btoyo_4014.
D-Alanine + beta-Glycosylated WTA => (Ala)1 (Glc)1 (GlcNAc)1 (Gro)1 (ManNAc)1 (Rib-ol)2 (*)1 (P)3 (PP-Und)1. ATP + D-Alanine + beta-Glycosylated WTA <=> AMP + Diphosphate + G13171 (R12867, EC 6.1.1.13). Catalysed by D-alanine--poly(phosphoribitol) ligase subunit 1: Btoyo_4016; membrane protein involved in D-alanine export: Btoyo_4015; D-alanine transfer protein: Btoyo_0134, Btoyo_4013; D-alanine--poly(phosphoribitol) ligase subunit 2: Btoyo_4014.
D-Alanine + alpha-O-GlcNAcylated WTA => (Ala)1 (GlcNAc)2 (Gro)2 (ManNAc)1 (Rib-ol)1 (*)1 (P)3 (PP-Und)1. ATP + D-Alanine + alpha-O-GlcNAcylated WTA <=> AMP + Diphosphate + G13175 (R12871, EC 6.1.1.13). Catalysed by D-alanine--poly(phosphoribitol) ligase subunit 1: Btoyo_4016; membrane protein involved in D-alanine export: Btoyo_4015; D-alanine transfer protein: Btoyo_0134, Btoyo_4013; D-alanine--poly(phosphoribitol) ligase subunit 2: Btoyo_4014.
D-Alanine + beta-O-GlcNAcylated WTA => (Ala)1 (GlcNAc)2 (Gro)2 (ManNAc)1 (Rib-ol)1 (*)1 (P)3 (PP-Und)1. ATP + D-Alanine + beta-O-GlcNAcylated WTA <=> AMP + Diphosphate + G13177 (R12873, EC 6.1.1.13). Catalysed by D-alanine--poly(phosphoribitol) ligase subunit 1: Btoyo_4016; membrane protein involved in D-alanine export: Btoyo_4015; D-alanine transfer protein: Btoyo_0134, Btoyo_4013; D-alanine--poly(phosphoribitol) ligase subunit 2: Btoyo_4014.
D-Alanine + (GlcNAc)2 (Gro)2 (ManNAc)1 (Rib-ol)1 (*)1 (P)3 (PP-Und)1 => (Ala)1 (GlcNAc)2 (Gro)2 (ManNAc)1 (Rib-ol)1 (*)1 (P)3 (PP-Und)1. ATP + D-Alanine + G13178 <=> AMP + Diphosphate + G13179 (R12875, EC 6.1.1.13). Catalysed by D-alanine--poly(phosphoribitol) ligase subunit 1: Btoyo_4016; membrane protein involved in D-alanine export: Btoyo_4015; D-alanine transfer protein: Btoyo_0134, Btoyo_4013; D-alanine--poly(phosphoribitol) ligase subunit 2: Btoyo_4014.
UDP-N-acetyl-alpha-D-glucosamine => UDP-2-acetamido-4-dehydro-2,6-dideoxyglucose. UDP-N-acetyl-alpha-D-glucosamine <=> UDP-2-acetamido-4-dehydro-2,6-dideoxyglucose + H2O (R10266, EC 4.2.1.135). Catalysed by UDP-N-acetylglucosamine 4,6-dehydratase: Btoyo_0919.
UDP-D-glucose + 1,2-Diacyl-sn-glycerol => beta-Glc-DAG. UDP-D-glucose + 1,2-Diacyl-sn-glycerol <=> UDP + beta-Glc-DAG (R12898, EC 2.4.1.315). Catalysed by processive 1,2-diacylglycerol beta-glucosyltransferase: Btoyo_3173.
UDP-D-glucose + beta-Glc-DAG => Glc2-DAG. UDP-D-glucose + beta-Glc-DAG <=> UDP + Glc2-DAG (R12899, EC 2.4.1.315). Catalysed by processive 1,2-diacylglycerol beta-glucosyltransferase: Btoyo_3173.
Phosphatidylglycerol + Glc2-DAG => GroP-Glc2DAG. Phosphatidylglycerol + Glc2-DAG <=> 1,2-Diacyl-sn-glycerol + GroP-Glc2DAG (R12900, EC 2.7.8.20). Catalysed by lipoteichoic acid synthase: Btoyo_0229, Btoyo_1001, Btoyo_2436, Btoyo_4059.
Phosphatidylglycerol + GroP-Glc2DAG => Polyglycerolphosphate lipoteichoic acid. n Phosphatidylglycerol + GroP-Glc2DAG <=> n 1,2-Diacyl-sn-glycerol + Polyglycerolphosphate lipoteichoic acid (R12901). Catalysed by lipoteichoic acid synthase: Btoyo_0229, Btoyo_1001, Btoyo_2436, Btoyo_4059.
Phosphatidylglycerol + GroP-Gal-Glc-DAG => Polyglycerolphosphate lipoteichoic acid. n Phosphatidylglycerol + GroP-Gal-Glc-DAG <=> n 1,2-Diacyl-sn-glycerol + Polyglycerolphosphate lipoteichoic acid (R12813). Catalysed by lipoteichoic acid synthase: Btoyo_0229, Btoyo_1001, Btoyo_2436, Btoyo_4059.

Other genes on the map
Btoyo_0800: Cell envelope-associated transcriptional attenuator LytR-CpsA-Psr, subfamily F2 [K01005; EC 2.7.8.-]
Btoyo_2404: Cell envelope-associated transcriptional attenuator LytR-CpsA-Psr, subfamily F2 [K01005; EC 2.7.8.-]
Btoyo_2468: Cell envelope-associated transcriptional attenuator LytR-CpsA-Psr, subfamily F2 [K01005; EC 2.7.8.-]
Btoyo_3281: Cell envelope-associated transcriptional attenuator LytR-CpsA-Psr, subfamily F2 [K01005; EC 2.7.8.-]
Btoyo_3475: Cell envelope-associated transcriptional attenuator LytR-CpsA-Psr, subfamily F2 [K01005; EC 2.7.8.-]
Btoyo_4544: Cell envelope-associated transcriptional attenuator LytR-CpsA-Psr, subfamily F2 [K01005; EC 2.7.8.-]
